A KEGG organism pathway
Organism: Ancylobacter sp. TS-1 (Prokaryotes > Bacteria > Alphaproteobacteria > Ancylobacter)
Projected from a reference pathway through KEGG orthologs, so not all of it need apply to this organism.

Reactions:
* (5S,6S)-6-Amino-5-hydroxycyclohexa-1,3-diene-1-carboxylate <=> (1R,6S)-6-Amino-5-oxocyclohex-2-ene-1-carboxylate (R09707, EC 5.3.3.17). Catalysed by trans-2,3-dihydro-3-hydroxyanthranilate isomerase: GBB76_06415.
* Chorismate => Anthranilate. Chorismate + L-Glutamine <=> Anthranilate + Pyruvate + L-Glutamate (R00986, EC 4.1.3.27). Catalysed by anthranilate synthase component I: GBB76_04675; anthranilate synthase component II: GBB76_04680.

The pathway described above: Phenazine biosynthesis - Ancylobacter sp. TS-1
KEGG pathway anc00405
Class: Metabolism > Biosynthesis of other secondary metabolites
